Adenosylcobalamin biosynthesis in Jannaschia rubra

Class: Cofactor biosynthesis. Proteins placed by automatic annotation (unreviewed entries).

Sub-pathway: cob(II)yrinate a,c-diamide from precorrin-2 (aerobic route)
Step 9 of 10: hydrogenobyrinic acid a,c-diamide synthase (glutamine-hydrolyzing) (EC 6.3.5.9). Genes: cobB_2 (JAN5088_02953, A0A0M6XSS3)
  hydrogenobyrinate + 2 L-glutamine + 2 ATP + 2 H2O = hydrogenobyrinate a,c-diamide + 2 L-glutamate + 2 ADP + 2 phosphate + 2 H(+) [RHEA:12544]

Sub-pathway: cob(II)yrinate a,c-diamide from sirohydrochlorin (anaerobic route)
Step 6 of 10: cobalt-precorrin-5B (C(1))-methyltransferase (EC 2.1.1.195). Genes: cbiD (JAN5088_02951, A0A0M6XTT5)
  Co-precorrin-5B + S-adenosyl-L-methionine = Co-precorrin-6A + S-adenosyl-L-homocysteine [RHEA:26285]

Sub-pathway: adenosylcobalamin from cob(II)yrinate a,c-diamide
Step 2 of 7: corrinoid adenosyltransferase (EC 2.5.1.17). Genes: JAN5088_00689 (A0A0M6XL66)
  2 cob(II)yrinate a,c diamide + reduced [electron-transfer flavoprotein] + 2 ATP = 2 adenosylcob(III)yrinate a,c-diamide + 2 triphosphate + oxidized [electron-transfer flavoprotein] + 3 H(+) [RHEA:11528]
  2 cob(II)alamin + reduced [electron-transfer flavoprotein] + 2 ATP = 2 adenosylcob(III)alamin + 2 triphosphate + oxidized [electron-transfer flavoprotein] + 3 H(+) [RHEA:28671]
Step 2 of 7: corrinoid adenosyltransferase (EC 2.5.1.17). Genes: cobO (JAN5088_02544, A0A0M6XSJ0)
  2 cob(II)alamin + reduced [electron-transfer flavoprotein] + 2 ATP = 2 adenosylcob(III)alamin + 2 triphosphate + oxidized [electron-transfer flavoprotein] + 3 H(+) [RHEA:28671]
  2 cob(II)yrinate a,c diamide + reduced [electron-transfer flavoprotein] + 2 ATP = 2 adenosylcob(III)yrinate a,c-diamide + 2 triphosphate + oxidized [electron-transfer flavoprotein] + 3 H(+) [RHEA:11528]
Step 5 of 7: adenosylcobinamide-phosphate guanylyltransferase (EC 2.7.7.62); adenosylcobinamide kinase (EC 2.7.1.156). Genes: cobP (JAN5088_02194, A0A0M6XRR9)
  adenosylcob(III)inamide phosphate + GTP + H(+) = adenosylcob(III)inamide-GDP + diphosphate [RHEA:22712]
  adenosylcob(III)inamide + GTP = adenosylcob(III)inamide phosphate + GDP + H(+) [RHEA:15765]
  adenosylcob(III)inamide + ATP = adenosylcob(III)inamide phosphate + ADP + H(+) [RHEA:15769]
Step 7 of 7: adenosylcobinamide-GDP ribazoletransferase (EC 2.7.8.26). Genes: cobS_2 (JAN5088_02585, A0A0M6XRP1)
  alpha-ribazole + adenosylcob(III)inamide-GDP = adenosylcob(III)alamin + GMP + H(+) [RHEA:16049]
  alpha-ribazole 5'-phosphate + adenosylcob(III)inamide-GDP = adenosylcob(III)alamin 5'-phosphate + GMP + H(+) [RHEA:23560]

Not placed at a step:
Other members. Genes: cobI (JAN5088_00318, A0A0M6XK44), cobL (JAN5088_00317, A0A0M6XKC7), cobH (JAN5088_00316, A0A0M6XKV7), cobM (JAN5088_00320, A0A0M6XLN6), cbiH (JAN5088_00319, A0A0M6XMX5), cobQ (JAN5088_01052, A0A0M6XMX9), cobD (JAN5088_02556, A0A0M6XRR8), cobK (JAN5088_02950, A0A0M6XU70)
